N-acetylmuramate degradation in Wenjunlia vitaminophila

Class: Amino-sugar metabolism. Proteins placed by automatic annotation (unreviewed entries).

Member: N-acetylmuramic acid 6-phosphate etherase (EC 4.2.1.126). Genes: murQ (AQ490_25650, A0A0T6LR64)
  N-acetyl-D-muramate 6-phosphate + H2O = N-acetyl-D-glucosamine 6-phosphate + (R)-lactate [RHEA:26410]
